Urate degradation in Mesorhizobium denitrificans

Class: Purine metabolism. Proteins placed by automatic annotation (unreviewed entries).

Other members. Genes: puuE (DY251_14025, A0A371XCS1)
